L-cysteine biosynthesis in Piaya cayana

Class: Amino-acid biosynthesis. Proteins placed by automatic annotation (unreviewed entries).

Sub-pathway: L-cysteine from L-homocysteine and L-serine
Step 2 of 2: cystathionine gamma-lyase (EC 4.4.1.1); homocysteine desulfhydrase (EC 4.4.1.2). Genes: Cth (PIACAY_R00601, A0A850WVV8)
  L,L-cystathionine + H2O = 2-oxobutanoate + L-cysteine + NH4(+) [RHEA:14005]
  L-homocysteine + H2O = 2-oxobutanoate + hydrogen sulfide + NH4(+) + H(+) [RHEA:14501]
  L-cysteine + H2O = hydrogen sulfide + pyruvate + NH4(+) + H(+) [RHEA:24931]
  L-homoserine = 2-oxobutanoate + NH4(+) [RHEA:24923]
  L-selenocystathionine + H2O = L-selenocysteine + 2-oxobutanoate + NH4(+) [RHEA:31151]
